Organism: Zonotrichia albicollis. Proteins placed by automatic annotation (unreviewed entries).

Sub-pathway: isocitrate from oxaloacetate
Step 2 of 2: aconitate hydratase (EC 4.2.1.3). Genes: ACO2 (A0A8D2MEU7)
  citrate = D-threo-isocitrate [RHEA:10336]

Sub-pathway: succinate from succinyl-CoA (ligase route)
Step 1 of 1: succinate--CoA ligase (ADP-forming) (EC 6.2.1.5). Genes: SUCLA2 (A0A8D2M8E9)
  succinate + ATP + CoA = succinyl-CoA + ADP + phosphate [RHEA:17661]
Step 1 of 1: succinate--CoA ligase (ADP-forming) (EC 6.2.1.5); succinate--CoA ligase (GDP-forming) (EC 6.2.1.4). Genes: SUCLG1 (A0A8D2QH04)
  succinate + ATP + CoA = succinyl-CoA + ADP + phosphate [RHEA:17661]
  GTP + succinate + CoA = succinyl-CoA + GDP + phosphate [RHEA:22120]
Step 1 of 1: succinate--CoA ligase (GDP-forming) (EC 6.2.1.4). Genes: SUCLG2 (A0A8D2N3H6)
  GTP + succinate + CoA = succinyl-CoA + GDP + phosphate [RHEA:22120]

Sub-pathway: fumarate from succinate (eukaryal route)
Step 1 of 1: succinate dehydrogenase (EC 1.3.5.1). Genes: SDHA (A0A8D2M3W9)
  a quinone + succinate = fumarate + a quinol [RHEA:40523]
  (S)-malate + a quinone = enol-oxaloacetate + a quinol [RHEA:79831]
  (R)-malate + a quinone = enol-oxaloacetate + a quinol [RHEA:79827]
  a ubiquinone + succinate = a ubiquinol + fumarate [RHEA:13713]

Sub-pathway: (S)-malate from fumarate
Step 1 of 1: fumarate hydratase (EC 4.2.1.2). Genes: FH (A0A8D2M568)
  (S)-malate = fumarate + H2O [RHEA:12460]

Not placed at a step:
Other members. Genes: SUCLA2 (A0A8D2MAG7)

Pathway: tricarboxylic acid cycle (carbohydrate metabolism) in Zonotrichia albicollis.
